Organism: Durio zibethinus
Source: MapMan bin assignment (PLAZA 5.0)

Genes assigned to this bin (3):
- Duzib052G0422
- Duzib151G1026
- Duzib177G0244

MapMan bin: Lipid metabolism > lipid degradation > phospholipase activities > phospholipase D activities > phospholipase D (PLD-zeta)
Identifier: 5.7.2.4.5
Parent bin: Lipid metabolism > lipid degradation > phospholipase activities > phospholipase D activities
